GDP-alpha-D-mannose biosynthesis in Gossypium mustelinum

Class: Nucleotide-sugar biosynthesis. Proteins placed by automatic annotation (unreviewed entries).

Sub-pathway: alpha-D-mannose 1-phosphate from D-fructose 6-phosphate
Step 1 of 2: mannose-6-phosphate isomerase (EC 5.3.1.8). Genes: E1A91_D12G057200v1 (A0A5D2SAC8), E1A91_D11G183100v1 (A0A5D2SUE8), E1A91_A12G056600v1 (A0A5D2WQG1), E1A91_A11G177000v1 (A0A5D2X7S7)
  D-mannose 6-phosphate = D-fructose 6-phosphate [RHEA:12356]
Step 2 of 2: phosphomannomutase (EC 5.4.2.8). Genes: E1A91_D12G122100v1 (A0A5D2SDI9), E1A91_D08G163700v1 (A0A5D2TZ68), E1A91_A12G114200v1 (A0A5D2WUQ1), E1A91_A08G146400v1 (A0A5D2Y8R3)
  alpha-D-mannose 1-phosphate = D-mannose 6-phosphate [RHEA:11140]

Not placed at a step:
Other members. Genes: E1A91_D10G273500v1 (A0A5D2TBW0), E1A91_D04G144900v1 (A0A5D2VDW5), E1A91_A10G248000v1 (A0A5D2XR32), E1A91_A04G111300v1 (A0A5D2ZQX7)
